One subsystem of EMBL GEMs Flavobacterium akiainvivens IK 1, a genome-scale metabolic model of Flavobacterium akiainvivens IK 1: 16 reactions and 14 genes.
The model file names no subsystems; reactions are grouped by the subsystem or pathway that their identifiers have in BiGG, VMH, KEGG or MetaCyc, so a group may be only a fragment of its pathway.

1. Phosphoribosylpyrophosphate synthetase, EC 2.7.6.1
   ATP + Alpha-D-Ribose 5-phosphate <-> AMP + H+ + 5-Phospho-alpha-D-ribose 1-diphosphate  (cytosol)
   Genes: WP_054408962.1

2. ATP phosphoribosyltransferase, EC 2.4.2.17
   ATP + 5-Phospho-alpha-D-ribose 1-diphosphate -> Diphosphate + 1-(5-Phosphoribosyl)-ATP  (cytosol)
   Genes: WP_054406908.1

3. Phosphoribosyl-ATP pyrophosphatase, EC 3.6.1.31
   H2O + 1-(5-Phosphoribosyl)-ATP -> H+ + Diphosphate + 1-(5-Phosphoribosyl)-AMP  (cytosol)
   Genes: WP_054406915.1

4. Phosphoribosyl-AMP cyclohydrolase, EC 3.5.4.19
   H2O + 1-(5-Phosphoribosyl)-AMP -> 1-(5-Phosphoribosyl)-5-[(5-phosphoribosylamino)methylideneamino]imidazole-4-carboxamide  (cytosol)
   Genes: WP_054406915.1

5. 1-(5-phosphoribosyl)-5-[(5-phosphoribosylamino)methylideneamino)imidazole-4-carboxamide isomerase, EC 5.3.1.16
   1-(5-Phosphoribosyl)-5-[(5-phosphoribosylamino)methylideneamino]imidazole-4-carboxamide <-> 5-[(5-phospho-1-deoxyribulos-1-ylamino)methylideneamino]-1-(5-phosphoribosyl)imidazole-4-carboxamide  (cytosol)
   Genes: WP_054406913.1

6. Imidazole-glycerol-3-phosphate synthase, EC 4.1.3.-
   L-Glutamine + 5-[(5-phospho-1-deoxyribulos-1-ylamino)methylideneamino]-1-(5-phosphoribosyl)imidazole-4-carboxamide -> 5-Amino-1-(5-Phospho-D-ribosyl)imidazole-4-carboxamide + D-erythro-1-(Imidazol-4-yl)glycerol 3-phosphate + L-Glutamate + H+  (cytosol)
   Genes: WP_054406914.1

7. Imidazoleglycerol-phosphate dehydratase, EC 4.2.1.19
   D-erythro-1-(Imidazol-4-yl)glycerol 3-phosphate -> H2O + 3-(Imidazol-4-yl)-2-oxopropyl phosphate  (cytosol)
   Genes: WP_054406911.1

8. Histidinol-phosphate transaminase, EC 2.6.1.9
   L-Glutamate + 3-(Imidazol-4-yl)-2-oxopropyl phosphate -> 2-Oxoglutarate + L-Histidinol phosphate  (cytosol)
   Genes: WP_054406910.1

9. Histidinol-phosphatase, EC 3.1.3.15
   H2O + L-Histidinol phosphate -> L-Histidinol + Phosphate  (cytosol)
   Genes: WP_054406911.1

10. Histidinol dehydrogenase, EC 1.1.1.23
   H2O + L-Histidinol + 2 NAD+ -> 3 H+ + L-Histidine + 2 NADH  (cytosol)
   Genes: WP_054406909.1

11. Histidase r, EC 4.3.1.3
   L-Histidine -> Ammonium + Urocanate  (cytosol)
   Genes: WP_054406726.1

12. Urocanase, EC 4.2.1.49
   H2O + Urocanate -> 4-Imidazolone-5-propanoate  (cytosol)
   Genes: WP_054409520.1

13. Imidazolonepropionase, EC 3.5.2.7
   H2O + 4-Imidazolone-5-propanoate -> H+ + N-Formimidoyl-L-glutamate  (cytosol)
   Genes: WP_054410147.1

14. Formimidoylglutamase, EC 3.5.3.8
   H+ + H2O + N-Formimidoyl-L-glutamate -> L-Glutamate + Formamide  (cytosol)
   Genes: WP_054406699.1

15. FORGLUIH, EC 3.5.3.13
   2 H+ + H2O + N-Formimidoyl-L-glutamate -> Ammonia + N-Formyl-L-glutamate  (cytosol)
   Genes: WP_054408134.1

16. N-Formyl-L-glutamate amidohydrolase, EC 3.5.1.68
   H2O + N-Formyl-L-glutamate -> Formate + L-Glutamate + 2 H+  (cytosol)
   Genes: WP_054408135.1

Genes: WP_054406908.1, WP_054406699.1, WP_054408134.1, WP_054406726.1, WP_054406909.1, WP_054406911.1, WP_054406910.1, WP_054406914.1, WP_054410147.1, WP_054408135.1, WP_054406915.1, WP_054406913.1, WP_054408962.1, WP_054409520.1

Subsystem: Histidine metabolism